L-tryptophan biosynthesis in Rathayibacter caricis DSM 15933

Class: Amino-acid biosynthesis. Proteins placed by automatic annotation (unreviewed entries).

Sub-pathway: L-tryptophan from chorismate
Step 2 of 5: anthranilate phosphoribosyltransferase (EC 2.4.2.18). Genes: trpD (C1I63_15160, A0A2T4UWX8)
  N-(5-phospho-beta-D-ribosyl)anthranilate + diphosphate = 5-phospho-alpha-D-ribose 1-diphosphate + anthranilate [RHEA:11768]
Step 4 of 5: indole-3-glycerol-phosphate synthase (EC 4.1.1.48). Genes: C1I63_14770 (A0A2T4UWR3)
  1-(2-carboxyphenylamino)-1-deoxy-D-ribulose 5-phosphate + H(+) = (1S,2R)-1-C-(indol-3-yl)glycerol 3-phosphate + CO2 + H2O [RHEA:23476]
Step 5 of 5: tryptophan synthase (EC 4.2.1.20). Genes: trpB (C1I63_14765, A0A2T4UWR1), trpA (C1I63_14760, A0A2T4UWU4)
  (1S,2R)-1-C-(indol-3-yl)glycerol 3-phosphate + L-serine = D-glyceraldehyde 3-phosphate + L-tryptophan + H2O [RHEA:10532]
